DUMP biosynthesis in Rhizoclosmatium globosum

Class: Pyrimidine metabolism. Proteins placed by automatic annotation (unreviewed entries).

Sub-pathway: dUMP from dCTP (dUTP route)
Step 2 of 2: dUTP diphosphatase (EC 3.6.1.23). Genes: BCR33DRAFT_679243 (A0A1Y2CEH9)
  dUTP + H2O = dUMP + diphosphate + H(+) [RHEA:10248]
